Phospholipid metabolism in Pseudothioclava arenosa

Class: Lipid metabolism. Proteins placed by automatic annotation (unreviewed entries).

Member: acyl phosphate:glycerol-3-phosphate acyltransferase (EC 2.3.1.275). Genes: plsY (CLN94_11390, A0A2A4CPA7)
  an acyl phosphate + sn-glycerol 3-phosphate = a 1-acyl-sn-glycero-3-phosphate + phosphate [RHEA:34075]
Member: phosphate acyltransferase (EC 2.3.1.274). Genes: plsX (CLN94_03815, A0A2A4CTX7)
  a fatty acyl-[ACP] + phosphate = an acyl phosphate + holo-[ACP] [RHEA:42292]
